Organism: Vanilla planifolia
Source: MapMan bin assignment (PLAZA 5.0)

CDP-ethanolamine pathway (6):
HPP92_015061, HPP92_016221, HPP92_016245, HPP92_019036, HPP92_021990, HPP92_026235

Extramitochondrial phosphatidylserine decarboxylation pathway (1):
HPP92_019398

Mitochondrial phosphatidylserine decarboxylation pathway (10):
HPP92_012688, HPP92_012699, HPP92_015120, HPP92_015601, HPP92_016473, HPP92_016944, HPP92_022794, HPP92_022917, HPP92_022928, HPP92_027138

Acyltransferase (2):
HPP92_000098, HPP92_012967

MapMan bin: Lipid metabolism > glycerolipid biosynthesis > phosphatidylethanolamine
Identifier: 5.2.4
Parent bin: Lipid metabolism > glycerolipid biosynthesis
Child terms with annotated genes: Lipid metabolism > glycerolipid biosynthesis > phosphatidylethanolamine > CDP-ethanolamine pathway (6); Lipid metabolism > glycerolipid biosynthesis > phosphatidylethanolamine > extramitochondrial phosphatidylserine decarboxylation pathway (1); Lipid metabolism > glycerolipid biosynthesis > phosphatidylethanolamine > mitochondrial phosphatidylserine decarboxylation pathway (10); Lipid metabolism > glycerolipid biosynthesis > phosphatidylethanolamine > lyso-phosphatidylethanolamine acyltransferase (LPEAT) (2)
